MapMan bin: Protein modification > phosphorylation > TKL protein kinase superfamily > receptor-like protein kinase (RLCK-XI)
Species: Pisum sativum
Database: MapMan bin assignment (PLAZA 5.0)
Identifier: 18.4.1.41
Parent bin: Protein modification > phosphorylation > TKL protein kinase superfamily

Genes assigned to this bin (4):
Psat0s148g0080, Psat4g150400, Psat5g306760, Psat6g203640
